Reactions with no subsystem in Burkholderia multivorans (strain ATCC 17616 / 249) (part 5 of 8)
Subsystem of Path2Models BMID000000142843, a genome-scale metabolic model of Burkholderia multivorans (strain ATCC 17616 / 249). It holds 905 reactions and 951 genes.

468. MNXR64058_i, EC 1.1.1.100
   H(+) + a cis,cis-delta5,17-3-oxo-C36:2-[acp] + NADPH ⇌ a cis,cis-delta5,17-3-hydroxyC36:2[acp] + NADP(+)  (intracellular)
   Genes: MetaCyc_GIYO_3246_MONOMER or MetaCyc_GIYO_3284_MONOMER or MetaCyc_GIYO_3370_MONOMER or MetaCyc_GIYO_3524_MONOMER or MetaCyc_GIYO_3579_MONOMER or MetaCyc_GIYO_3970_MONOMER or MetaCyc_GIYO_4184_MONOMER or MetaCyc_GIYO_4470_MONOMER or MetaCyc_GIYO_4510_MONOMER or MetaCyc_GIYO_4570_MONOMER or MetaCyc_GIYO_4699_MONOMER or MetaCyc_GIYO_4710_MONOMER or MetaCyc_GIYO_4711_MONOMER or MetaCyc_GIYO_4916_MONOMER or MetaCyc_GIYO_472_MONOMER or MetaCyc_GIYO_1060_MONOMER or MetaCyc_GIYO_1344_MONOMER or MetaCyc_GIYO_2276_MONOMER or MetaCyc_GIYO_2383_MONOMER or MetaCyc_GIYO_2443_MONOMER

469. MNXR64056_i, EC 1.1.1.100
   H(+) + a cis,cis-delta7,25-3-oxo-C44:2-[acp] + NADPH ⇌ a cis,cis-delta7,25-3-hydroxyC44:2-[acp] + NADP(+)  (intracellular)
   Genes: MetaCyc_GIYO_3246_MONOMER or MetaCyc_GIYO_3284_MONOMER or MetaCyc_GIYO_3370_MONOMER or MetaCyc_GIYO_3524_MONOMER or MetaCyc_GIYO_3579_MONOMER or MetaCyc_GIYO_3970_MONOMER or MetaCyc_GIYO_4184_MONOMER or MetaCyc_GIYO_4470_MONOMER or MetaCyc_GIYO_4510_MONOMER or MetaCyc_GIYO_4570_MONOMER or MetaCyc_GIYO_4699_MONOMER or MetaCyc_GIYO_4710_MONOMER or MetaCyc_GIYO_4711_MONOMER or MetaCyc_GIYO_4916_MONOMER or MetaCyc_GIYO_472_MONOMER or MetaCyc_GIYO_1060_MONOMER or MetaCyc_GIYO_1344_MONOMER or MetaCyc_GIYO_2276_MONOMER or MetaCyc_GIYO_2383_MONOMER or MetaCyc_GIYO_2443_MONOMER

470. MNXR64052_i, EC 1.1.1.100
   H(+) + a cis-delta7-3-oxo-C26:1-[acp] + NADPH ⇌ a cis-delta7-3-hydroxyC26:1-[acp] + NADP(+)  (intracellular)
   Genes: MetaCyc_GIYO_3246_MONOMER or MetaCyc_GIYO_3284_MONOMER or MetaCyc_GIYO_3370_MONOMER or MetaCyc_GIYO_3524_MONOMER or MetaCyc_GIYO_3579_MONOMER or MetaCyc_GIYO_3970_MONOMER or MetaCyc_GIYO_4184_MONOMER or MetaCyc_GIYO_4470_MONOMER or MetaCyc_GIYO_4510_MONOMER or MetaCyc_GIYO_4570_MONOMER or MetaCyc_GIYO_4699_MONOMER or MetaCyc_GIYO_4710_MONOMER or MetaCyc_GIYO_4711_MONOMER or MetaCyc_GIYO_4916_MONOMER or MetaCyc_GIYO_472_MONOMER or MetaCyc_GIYO_1060_MONOMER or MetaCyc_GIYO_1344_MONOMER or MetaCyc_GIYO_2276_MONOMER or MetaCyc_GIYO_2383_MONOMER or MetaCyc_GIYO_2443_MONOMER

471. MNXR64051_i, EC 1.1.1.100
   H(+) + a cis-delta15-3-oxo-C34:1-[acp] + NADPH ⇌ a cis-delta15-3-hydroxyC34:1-[acp] + NADP(+)  (intracellular)
   Genes: MetaCyc_GIYO_3246_MONOMER or MetaCyc_GIYO_3284_MONOMER or MetaCyc_GIYO_3370_MONOMER or MetaCyc_GIYO_3524_MONOMER or MetaCyc_GIYO_3579_MONOMER or MetaCyc_GIYO_3970_MONOMER or MetaCyc_GIYO_4184_MONOMER or MetaCyc_GIYO_4470_MONOMER or MetaCyc_GIYO_4510_MONOMER or MetaCyc_GIYO_4570_MONOMER or MetaCyc_GIYO_4699_MONOMER or MetaCyc_GIYO_4710_MONOMER or MetaCyc_GIYO_4711_MONOMER or MetaCyc_GIYO_4916_MONOMER or MetaCyc_GIYO_472_MONOMER or MetaCyc_GIYO_1060_MONOMER or MetaCyc_GIYO_1344_MONOMER or MetaCyc_GIYO_2276_MONOMER or MetaCyc_GIYO_2383_MONOMER or MetaCyc_GIYO_2443_MONOMER

472. MNXR64043_i, EC 1.1.1.100
   H(+) + a cis-delta21-3-oxo-C40:1-[acp] + NADPH ⇌ a cis-delta21-3-hydroxyC40:1-[acp] + NADP(+)  (intracellular)
   Genes: MetaCyc_GIYO_3246_MONOMER or MetaCyc_GIYO_3284_MONOMER or MetaCyc_GIYO_3370_MONOMER or MetaCyc_GIYO_3524_MONOMER or MetaCyc_GIYO_3579_MONOMER or MetaCyc_GIYO_3970_MONOMER or MetaCyc_GIYO_4184_MONOMER or MetaCyc_GIYO_4470_MONOMER or MetaCyc_GIYO_4510_MONOMER or MetaCyc_GIYO_4570_MONOMER or MetaCyc_GIYO_4699_MONOMER or MetaCyc_GIYO_4710_MONOMER or MetaCyc_GIYO_4711_MONOMER or MetaCyc_GIYO_4916_MONOMER or MetaCyc_GIYO_472_MONOMER or MetaCyc_GIYO_1060_MONOMER or MetaCyc_GIYO_1344_MONOMER or MetaCyc_GIYO_2276_MONOMER or MetaCyc_GIYO_2383_MONOMER or MetaCyc_GIYO_2443_MONOMER

473. MNXR64039_i, EC 1.1.1.100
   H(+) + a cis-delta13-3-oxo-C32:1-[acp] + NADPH ⇌ a cis-delta13-3-hydroxyC32:1-[acp] + NADP(+)  (intracellular)
   Genes: MetaCyc_GIYO_3246_MONOMER or MetaCyc_GIYO_3284_MONOMER or MetaCyc_GIYO_3370_MONOMER or MetaCyc_GIYO_3524_MONOMER or MetaCyc_GIYO_3579_MONOMER or MetaCyc_GIYO_3970_MONOMER or MetaCyc_GIYO_4184_MONOMER or MetaCyc_GIYO_4470_MONOMER or MetaCyc_GIYO_4510_MONOMER or MetaCyc_GIYO_4570_MONOMER or MetaCyc_GIYO_4699_MONOMER or MetaCyc_GIYO_4710_MONOMER or MetaCyc_GIYO_4711_MONOMER or MetaCyc_GIYO_4916_MONOMER or MetaCyc_GIYO_472_MONOMER or MetaCyc_GIYO_1060_MONOMER or MetaCyc_GIYO_1344_MONOMER or MetaCyc_GIYO_2276_MONOMER or MetaCyc_GIYO_2383_MONOMER or MetaCyc_GIYO_2443_MONOMER

474. MNXR64037_i, EC 1.1.1.100
   H(+) + a cis,cis-delta9,21-3-oxo-C40:2-[acp] + NADPH ⇌ a cis,cis-delta9,21-3-hydroxyC40:2-[acp] + NADP(+)  (intracellular)
   Genes: MetaCyc_GIYO_3246_MONOMER or MetaCyc_GIYO_3284_MONOMER or MetaCyc_GIYO_3370_MONOMER or MetaCyc_GIYO_3524_MONOMER or MetaCyc_GIYO_3579_MONOMER or MetaCyc_GIYO_3970_MONOMER or MetaCyc_GIYO_4184_MONOMER or MetaCyc_GIYO_4470_MONOMER or MetaCyc_GIYO_4510_MONOMER or MetaCyc_GIYO_4570_MONOMER or MetaCyc_GIYO_4699_MONOMER or MetaCyc_GIYO_4710_MONOMER or MetaCyc_GIYO_4711_MONOMER or MetaCyc_GIYO_4916_MONOMER or MetaCyc_GIYO_472_MONOMER or MetaCyc_GIYO_1060_MONOMER or MetaCyc_GIYO_1344_MONOMER or MetaCyc_GIYO_2276_MONOMER or MetaCyc_GIYO_2383_MONOMER or MetaCyc_GIYO_2443_MONOMER

475. MNXR64035_i, EC 1.1.1.100
   H(+) + a cis-delta9-3-oxo-C28:1-[acp] + NADPH ⇌ a cis-delta9-3-hydroxyC28:1-[acp] + NADP(+)  (intracellular)
   Genes: MetaCyc_GIYO_3246_MONOMER or MetaCyc_GIYO_3284_MONOMER or MetaCyc_GIYO_3370_MONOMER or MetaCyc_GIYO_3524_MONOMER or MetaCyc_GIYO_3579_MONOMER or MetaCyc_GIYO_3970_MONOMER or MetaCyc_GIYO_4184_MONOMER or MetaCyc_GIYO_4470_MONOMER or MetaCyc_GIYO_4510_MONOMER or MetaCyc_GIYO_4570_MONOMER or MetaCyc_GIYO_4699_MONOMER or MetaCyc_GIYO_4710_MONOMER or MetaCyc_GIYO_4711_MONOMER or MetaCyc_GIYO_4916_MONOMER or MetaCyc_GIYO_472_MONOMER or MetaCyc_GIYO_1060_MONOMER or MetaCyc_GIYO_1344_MONOMER or MetaCyc_GIYO_2276_MONOMER or MetaCyc_GIYO_2383_MONOMER or MetaCyc_GIYO_2443_MONOMER

476. MNXR64031_i, EC 1.1.1.100
   H(+) + a cis,cis-delta13,25-3-oxo-C44:2-[acp] + NADPH ⇌ a cis,cis-delta13,25-3-hydroxyC44:2-[acp] + NADP(+)  (intracellular)
   Genes: MetaCyc_GIYO_3246_MONOMER or MetaCyc_GIYO_3284_MONOMER or MetaCyc_GIYO_3370_MONOMER or MetaCyc_GIYO_3524_MONOMER or MetaCyc_GIYO_3579_MONOMER or MetaCyc_GIYO_3970_MONOMER or MetaCyc_GIYO_4184_MONOMER or MetaCyc_GIYO_4470_MONOMER or MetaCyc_GIYO_4510_MONOMER or MetaCyc_GIYO_4570_MONOMER or MetaCyc_GIYO_4699_MONOMER or MetaCyc_GIYO_4710_MONOMER or MetaCyc_GIYO_4711_MONOMER or MetaCyc_GIYO_4916_MONOMER or MetaCyc_GIYO_472_MONOMER or MetaCyc_GIYO_1060_MONOMER or MetaCyc_GIYO_1344_MONOMER or MetaCyc_GIYO_2276_MONOMER or MetaCyc_GIYO_2383_MONOMER or MetaCyc_GIYO_2443_MONOMER

477. MNXR64021_i, EC 1.1.1.100
   H(+) + a cis-delta11-3-oxo-C30:1-[acp] + NADPH ⇌ a cis-delta11-3-hydroxyC30:1-[acp] + NADP(+)  (intracellular)
   Genes: MetaCyc_GIYO_3246_MONOMER or MetaCyc_GIYO_3284_MONOMER or MetaCyc_GIYO_3370_MONOMER or MetaCyc_GIYO_3524_MONOMER or MetaCyc_GIYO_3579_MONOMER or MetaCyc_GIYO_3970_MONOMER or MetaCyc_GIYO_4184_MONOMER or MetaCyc_GIYO_4470_MONOMER or MetaCyc_GIYO_4510_MONOMER or MetaCyc_GIYO_4570_MONOMER or MetaCyc_GIYO_4699_MONOMER or MetaCyc_GIYO_4710_MONOMER or MetaCyc_GIYO_4711_MONOMER or MetaCyc_GIYO_4916_MONOMER or MetaCyc_GIYO_472_MONOMER or MetaCyc_GIYO_1060_MONOMER or MetaCyc_GIYO_1344_MONOMER or MetaCyc_GIYO_2276_MONOMER or MetaCyc_GIYO_2383_MONOMER or MetaCyc_GIYO_2443_MONOMER

478. MNXR64017_i, EC 1.1.1.100
   H(+) + a cis,cis-delta15,33-3-oxo-C52:2-[acp] + NADPH ⇌ a cis,cis-delta15,33-3-hydroxy C52:2-[acp] + NADP(+)  (intracellular)
   Genes: MetaCyc_GIYO_3246_MONOMER or MetaCyc_GIYO_3284_MONOMER or MetaCyc_GIYO_3370_MONOMER or MetaCyc_GIYO_3524_MONOMER or MetaCyc_GIYO_3579_MONOMER or MetaCyc_GIYO_3970_MONOMER or MetaCyc_GIYO_4184_MONOMER or MetaCyc_GIYO_4470_MONOMER or MetaCyc_GIYO_4510_MONOMER or MetaCyc_GIYO_4570_MONOMER or MetaCyc_GIYO_4699_MONOMER or MetaCyc_GIYO_4710_MONOMER or MetaCyc_GIYO_4711_MONOMER or MetaCyc_GIYO_4916_MONOMER or MetaCyc_GIYO_472_MONOMER or MetaCyc_GIYO_1060_MONOMER or MetaCyc_GIYO_1344_MONOMER or MetaCyc_GIYO_2276_MONOMER or MetaCyc_GIYO_2383_MONOMER or MetaCyc_GIYO_2443_MONOMER

479. MNXR64012_i, EC 1.1.1.100
   H(+) + a cis-delta19-3-oxo-C38:1-[acp] + NADPH ⇌ a cis-delta19-3-hydroxyC38:1-[acp] + NADP(+)  (intracellular)
   Genes: MetaCyc_GIYO_3246_MONOMER or MetaCyc_GIYO_3284_MONOMER or MetaCyc_GIYO_3370_MONOMER or MetaCyc_GIYO_3524_MONOMER or MetaCyc_GIYO_3579_MONOMER or MetaCyc_GIYO_3970_MONOMER or MetaCyc_GIYO_4184_MONOMER or MetaCyc_GIYO_4470_MONOMER or MetaCyc_GIYO_4510_MONOMER or MetaCyc_GIYO_4570_MONOMER or MetaCyc_GIYO_4699_MONOMER or MetaCyc_GIYO_4710_MONOMER or MetaCyc_GIYO_4711_MONOMER or MetaCyc_GIYO_4916_MONOMER or MetaCyc_GIYO_472_MONOMER or MetaCyc_GIYO_1060_MONOMER or MetaCyc_GIYO_1344_MONOMER or MetaCyc_GIYO_2276_MONOMER or MetaCyc_GIYO_2383_MONOMER or MetaCyc_GIYO_2443_MONOMER

480. MNXR64011_i, EC 1.1.1.100
   H(+) + a cis,cis-delta13,31-3-oxo-C50:2-[acp] + NADPH ⇌ a cis,cis-delta13,31-3-hydroxy C50:2-[acp] + NADP(+)  (intracellular)
   Genes: MetaCyc_GIYO_3246_MONOMER or MetaCyc_GIYO_3284_MONOMER or MetaCyc_GIYO_3370_MONOMER or MetaCyc_GIYO_3524_MONOMER or MetaCyc_GIYO_3579_MONOMER or MetaCyc_GIYO_3970_MONOMER or MetaCyc_GIYO_4184_MONOMER or MetaCyc_GIYO_4470_MONOMER or MetaCyc_GIYO_4510_MONOMER or MetaCyc_GIYO_4570_MONOMER or MetaCyc_GIYO_4699_MONOMER or MetaCyc_GIYO_4710_MONOMER or MetaCyc_GIYO_4711_MONOMER or MetaCyc_GIYO_4916_MONOMER or MetaCyc_GIYO_472_MONOMER or MetaCyc_GIYO_1060_MONOMER or MetaCyc_GIYO_1344_MONOMER or MetaCyc_GIYO_2276_MONOMER or MetaCyc_GIYO_2383_MONOMER or MetaCyc_GIYO_2443_MONOMER

481. MNXR24130_i, EC 1.1.1.100
   H(+) + a 3-oxo-cis-Δ5-dodecenoyl-[acp] + NADPH ⇌ a 3R-hydroxy cis Δ5-dodecenoyl-[acp] + NADP(+)  (intracellular)
   Genes: MetaCyc_GIYO_3246_MONOMER or MetaCyc_GIYO_3284_MONOMER or MetaCyc_GIYO_3370_MONOMER or MetaCyc_GIYO_3524_MONOMER or MetaCyc_GIYO_3579_MONOMER or MetaCyc_GIYO_3970_MONOMER or MetaCyc_GIYO_4184_MONOMER or MetaCyc_GIYO_4470_MONOMER or MetaCyc_GIYO_4510_MONOMER or MetaCyc_GIYO_4570_MONOMER or MetaCyc_GIYO_4699_MONOMER or MetaCyc_GIYO_4710_MONOMER or MetaCyc_GIYO_4711_MONOMER or MetaCyc_GIYO_4916_MONOMER or MetaCyc_GIYO_472_MONOMER or MetaCyc_GIYO_1060_MONOMER or MetaCyc_GIYO_1344_MONOMER or MetaCyc_GIYO_2276_MONOMER or MetaCyc_GIYO_2383_MONOMER or MetaCyc_GIYO_2443_MONOMER

482. MNXR24131_i, EC 4.2.1.59
   a trans-Δ3-cis-Δ5-dodecenoyl-[acp] + H2O ⇌ a 3R-hydroxy cis Δ5-dodecenoyl-[acp]  (intracellular)

483. MNXR23932_i, EC 1.1.1.100
   H(+) + a 3-oxo-stearoyl-[acp] + NADPH ⇌ a (R)-3-hydroxystearoyl-[acp] + NADP(+)  (intracellular)
   Genes: MetaCyc_GIYO_3246_MONOMER or MetaCyc_GIYO_3284_MONOMER or MetaCyc_GIYO_3370_MONOMER or MetaCyc_GIYO_3524_MONOMER or MetaCyc_GIYO_3579_MONOMER or MetaCyc_GIYO_3970_MONOMER or MetaCyc_GIYO_4184_MONOMER or MetaCyc_GIYO_4470_MONOMER or MetaCyc_GIYO_4510_MONOMER or MetaCyc_GIYO_4570_MONOMER or MetaCyc_GIYO_4699_MONOMER or MetaCyc_GIYO_4710_MONOMER or MetaCyc_GIYO_4711_MONOMER or MetaCyc_GIYO_4916_MONOMER or MetaCyc_GIYO_472_MONOMER or MetaCyc_GIYO_1060_MONOMER or MetaCyc_GIYO_1344_MONOMER or MetaCyc_GIYO_2276_MONOMER or MetaCyc_GIYO_2383_MONOMER or MetaCyc_GIYO_2443_MONOMER

484. MNXR23933_i, EC 4.2.1.59
   a trans-octadec-2-enoyl-[acp] + H2O ⇌ a (R)-3-hydroxystearoyl-[acp]  (intracellular)

485. MNXR23892_i, EC 1.1.1.100
   H(+) + a 3-oxo-cis-vaccenoyl-[acp] + NADPH ⇌ a (R)-3-hydroxy-cis-vaccenoyl-[acp] + NADP(+)  (intracellular)
   Genes: MetaCyc_GIYO_3246_MONOMER or MetaCyc_GIYO_3284_MONOMER or MetaCyc_GIYO_3370_MONOMER or MetaCyc_GIYO_3524_MONOMER or MetaCyc_GIYO_3579_MONOMER or MetaCyc_GIYO_3970_MONOMER or MetaCyc_GIYO_4184_MONOMER or MetaCyc_GIYO_4470_MONOMER or MetaCyc_GIYO_4510_MONOMER or MetaCyc_GIYO_4570_MONOMER or MetaCyc_GIYO_4699_MONOMER or MetaCyc_GIYO_4710_MONOMER or MetaCyc_GIYO_4711_MONOMER or MetaCyc_GIYO_4916_MONOMER or MetaCyc_GIYO_472_MONOMER or MetaCyc_GIYO_1060_MONOMER or MetaCyc_GIYO_1344_MONOMER or MetaCyc_GIYO_2276_MONOMER or MetaCyc_GIYO_2383_MONOMER or MetaCyc_GIYO_2443_MONOMER

486. MNXR23893_i, EC 4.2.1.59
   a (R)-3-hydroxy-cis-vaccenoyl-[acp] ⇌ a cis-vaccen-2-enoyl-[acp] + H2O  (intracellular)

487. MNXR23894_i
   H(+) + a cis-vaccen-2-enoyl-[acp] + NADPH ⇌ a cis-vaccenoyl-[acp] + NADP(+)  (intracellular)

488. MNXR37890_i, EC 3.1.2.14
   H(+) + cis-vaccenate + holo-[acyl-carrier protein] ⇌ a cis-vaccenoyl-[acp] + H2O  (intracellular)

489. MNXR23888_i, EC 1.1.1.100
   H(+) + a 3-oxo-petroslinoyl-[acp] + NADPH ⇌ a (R)-3-hydroxypetroselinoyl-[acp] + NADP(+)  (intracellular)
   Genes: MetaCyc_GIYO_3246_MONOMER or MetaCyc_GIYO_3284_MONOMER or MetaCyc_GIYO_3370_MONOMER or MetaCyc_GIYO_3524_MONOMER or MetaCyc_GIYO_3579_MONOMER or MetaCyc_GIYO_3970_MONOMER or MetaCyc_GIYO_4184_MONOMER or MetaCyc_GIYO_4470_MONOMER or MetaCyc_GIYO_4510_MONOMER or MetaCyc_GIYO_4570_MONOMER or MetaCyc_GIYO_4699_MONOMER or MetaCyc_GIYO_4710_MONOMER or MetaCyc_GIYO_4711_MONOMER or MetaCyc_GIYO_4916_MONOMER or MetaCyc_GIYO_472_MONOMER or MetaCyc_GIYO_1060_MONOMER or MetaCyc_GIYO_1344_MONOMER or MetaCyc_GIYO_2276_MONOMER or MetaCyc_GIYO_2383_MONOMER or MetaCyc_GIYO_2443_MONOMER

490. MNXR23882_i, EC 1.1.1.100
   H(+) + NADPH + a 3-oxo-palmitoyl-[acp] ⇌ an (R)-3-hydroxypalmitoyl-[acp] + NADP(+)  (intracellular)
   Genes: MetaCyc_GIYO_3246_MONOMER or MetaCyc_GIYO_3284_MONOMER or MetaCyc_GIYO_3370_MONOMER or MetaCyc_GIYO_3524_MONOMER or MetaCyc_GIYO_3579_MONOMER or MetaCyc_GIYO_3970_MONOMER or MetaCyc_GIYO_4184_MONOMER or MetaCyc_GIYO_4470_MONOMER or MetaCyc_GIYO_4510_MONOMER or MetaCyc_GIYO_4570_MONOMER or MetaCyc_GIYO_4699_MONOMER or MetaCyc_GIYO_4710_MONOMER or MetaCyc_GIYO_4711_MONOMER or MetaCyc_GIYO_4916_MONOMER or MetaCyc_GIYO_472_MONOMER or MetaCyc_GIYO_1060_MONOMER or MetaCyc_GIYO_1344_MONOMER or MetaCyc_GIYO_2276_MONOMER or MetaCyc_GIYO_2383_MONOMER or MetaCyc_GIYO_2443_MONOMER

491. MNXR20008_i, EC 4.2.1.59
   H2O + a trans hexadecenoyl-[acp] ⇌ an (R)-3-hydroxypalmitoyl-[acp]  (intracellular)

492. MNXR23878_i, EC 1.1.1.100
   H(+) + NADPH + a 3-oxo-myristoyl-[acp] ⇌ NADP(+) + an (3R)-3-hydroxymyristoyl-[acp]  (intracellular)
   Genes: MetaCyc_GIYO_3246_MONOMER or MetaCyc_GIYO_3284_MONOMER or MetaCyc_GIYO_3370_MONOMER or MetaCyc_GIYO_3524_MONOMER or MetaCyc_GIYO_3579_MONOMER or MetaCyc_GIYO_3970_MONOMER or MetaCyc_GIYO_4184_MONOMER or MetaCyc_GIYO_4470_MONOMER or MetaCyc_GIYO_4510_MONOMER or MetaCyc_GIYO_4570_MONOMER or MetaCyc_GIYO_4699_MONOMER or MetaCyc_GIYO_4710_MONOMER or MetaCyc_GIYO_4711_MONOMER or MetaCyc_GIYO_4916_MONOMER or MetaCyc_GIYO_472_MONOMER or MetaCyc_GIYO_1060_MONOMER or MetaCyc_GIYO_1344_MONOMER or MetaCyc_GIYO_2276_MONOMER or MetaCyc_GIYO_2383_MONOMER or MetaCyc_GIYO_2443_MONOMER

493. MNXR38093_i, EC 2.3.1.191
   H(+) + UDP-2,3-bis(3-hydroxytetradecanoyl)-D-glucosamine(2-) + holo-[acyl-carrier protein] ⇌ UDP-3-O-[(3R)-3-hydroxytetradecanoyl]-D-glucosamine(1-) + an (3R)-3-hydroxymyristoyl-[acp]  (intracellular)
   Genes: MetaCyc_GIYO_1978_MONOMER

494. MNXR23879_i, EC 4.2.1.59
   H2O + a trans tetradec-2-enoyl-[acp] ⇌ an (3R)-3-hydroxymyristoyl-[acp]  (intracellular)
   Genes: MetaCyc_GIYO_1977_MONOMER

495. MNXR23874_i, EC 1.1.1.100
   H(+) + NADPH + a 3-oxo-dodecanoyl-[acp] ⇌ a (R)-3-hydroxydodecanoyl-[acp] + NADP(+)  (intracellular)
   Genes: MetaCyc_GIYO_3246_MONOMER or MetaCyc_GIYO_3284_MONOMER or MetaCyc_GIYO_3370_MONOMER or MetaCyc_GIYO_3524_MONOMER or MetaCyc_GIYO_3579_MONOMER or MetaCyc_GIYO_3970_MONOMER or MetaCyc_GIYO_4184_MONOMER or MetaCyc_GIYO_4470_MONOMER or MetaCyc_GIYO_4510_MONOMER or MetaCyc_GIYO_4570_MONOMER or MetaCyc_GIYO_4699_MONOMER or MetaCyc_GIYO_4710_MONOMER or MetaCyc_GIYO_4711_MONOMER or MetaCyc_GIYO_4916_MONOMER or MetaCyc_GIYO_472_MONOMER or MetaCyc_GIYO_1060_MONOMER or MetaCyc_GIYO_1344_MONOMER or MetaCyc_GIYO_2276_MONOMER or MetaCyc_GIYO_2383_MONOMER or MetaCyc_GIYO_2443_MONOMER

496. MNXR23875_i, EC 4.2.1.59
   H2O + a trans dodec-2-enoyl-[acp] ⇌ a (R)-3-hydroxydodecanoyl-[acp]  (intracellular)

497. MNXR23871_i, EC 1.1.1.100
   H(+) + NADPH + a 3-oxo-decanoyl-[acp] ⇌ NADP(+) + an (R)-3-hydroxydecanoyl-[acp]  (intracellular)
   Genes: MetaCyc_GIYO_3246_MONOMER or MetaCyc_GIYO_3284_MONOMER or MetaCyc_GIYO_3370_MONOMER or MetaCyc_GIYO_3524_MONOMER or MetaCyc_GIYO_3579_MONOMER or MetaCyc_GIYO_3970_MONOMER or MetaCyc_GIYO_4184_MONOMER or MetaCyc_GIYO_4470_MONOMER or MetaCyc_GIYO_4510_MONOMER or MetaCyc_GIYO_4570_MONOMER or MetaCyc_GIYO_4699_MONOMER or MetaCyc_GIYO_4710_MONOMER or MetaCyc_GIYO_4711_MONOMER or MetaCyc_GIYO_4916_MONOMER or MetaCyc_GIYO_472_MONOMER or MetaCyc_GIYO_1060_MONOMER or MetaCyc_GIYO_1344_MONOMER or MetaCyc_GIYO_2276_MONOMER or MetaCyc_GIYO_2383_MONOMER or MetaCyc_GIYO_2443_MONOMER

498. MNXR20342_i, EC 4.2.1.59
   H2O + a trans-Δ2-decenoyl-[acp] ⇌ an (R)-3-hydroxydecanoyl-[acp]  (intracellular)

499. FABAUNSATDEHYDR-RXN
   an (R)-3-hydroxydecanoyl-[acp] ⇌ a trans-Δ2-decenoyl-[acp] + H2O  (intracellular)

500. MNXR20037_i, EC 5.3.3.14
   a cis-Δ3-decenoyl-[acp] ⇌ a trans-Δ2-decenoyl-[acp]  (intracellular)

501. MNXR23951_i, EC 1.3.1.9
   H(+) + NADH(2-) + a trans-Δ2-decenoyl-[acp] ⇌ a decanoyl-[acp] + NAD(+)  (intracellular)
   Genes: MetaCyc_GIYO_5774_MONOMER

502. MNXR37883_i, EC 2.3.1.41
   CO(2) + a 3-oxo-dodecanoyl-[acp] + holo-[acyl-carrier protein] ⇌ a decanoyl-[acp] + a malonyl-[acp]  (intracellular)
   Genes: MetaCyc_GIYO_1062_MONOMER

503. MNXR64071_i, EC 2.3.1.179
   a malonyl-[acp] + a cis,cis-delta19-37-C56:2-[acp] ⇌ a cis,cis-delta21,39-3-oxo-C58:2-[acp] + CO(2) + holo-[acyl-carrier protein]  (intracellular)
   Genes: MetaCyc_GIYO_1062_MONOMER

504. acyl-ACP:sn-glycerol-3-phosphate 1-O-acyltransferase (MNXR61130_i), EC 2.3.1.15
   sn-glycerol 3-phosphate(2-) + acyl-[acyl-carrier protein] ⇌ 1-acyl-sn-glycerol 3-phosphate + holo-[acyl-carrier protein]  (intracellular)
   Genes: MetaCyc_GIYO_1057_MONOMER or MetaCyc_GIYO_2518_MONOMER

505. MNXR63931_i, EC 2.3.1.51
   a 1,2-diacylglycerol-3-phosphate + holo-[acyl-carrier protein] ⇌ 1-acyl-sn-glycerol 3-phosphate + a 2,3,4-saturated fatty acyl-[acp]  (intracellular)
   Genes: MetaCyc_GIYO_719_MONOMER or MetaCyc_GIYO_1448_MONOMER or MetaCyc_GIYO_2664_MONOMER

506. acyl-ACP:1-acyl-sn-glycerol-3-phosphate 2-O-acyltransferase (MNXR61131_i), EC 2.3.1.51
   a 1,2-diacylglycerol-3-phosphate + holo-[acyl-carrier protein] ⇌ 1-acyl-sn-glycerol 3-phosphate + acyl-[acyl-carrier protein]  (intracellular)
   Genes: MetaCyc_GIYO_719_MONOMER or MetaCyc_GIYO_1448_MONOMER or MetaCyc_GIYO_2664_MONOMER

507. acyl-[acyl-carrier-protein]:NAD+ oxidoreductase (MNXR56671_i), EC 1.3.1.9
   H(+) + NADH(2-) + a trans-2-enoyl-[acyl-carrier protein] ⇌ NAD(+) + acyl-[acyl-carrier protein]  (intracellular)
   Genes: MetaCyc_GIYO_5774_MONOMER

508. MNXR61507_i, EC 2.3.1.184
   H(+) + 5'-S-methyl-5'-thioadenosine + an acyl-homoserine lactone + holo-[acyl-carrier protein] ⇌ S-adenosyl-L-methionine + acyl-[acyl-carrier protein]  (intracellular)
   Genes: MetaCyc_GIYO_4530_MONOMER

509. MNXR23718_i, EC 2.1.1.64
   H(+) + ubiquinol-7 + S-adenosyl-L-homocysteine ⇌ S-adenosyl-L-methionine + 3-demethylubiquinol-7  (intracellular)
   Genes: MetaCyc_GIYO_972_MONOMER

510. MNXR37817_i, EC 2.1.1.133
   S-adenosyl-L-homocysteine + cobalt-precorrin-5A ⇌ S-adenosyl-L-methionine + cobalt-precorrin-4  (intracellular)
   Genes: MetaCyc_GIYO_1678_MONOMER

511. MNXR37816_i, EC 2.1.1.131
   H(+) + S-adenosyl-L-methionine + cobalt-precorrin-3 ⇌ S-adenosyl-L-homocysteine + cobalt-precorrin-4  (intracellular)

512. MNXR37815_i, EC 2.1.1.151
   H(+) + S-adenosyl-L-homocysteine + cobalt-precorrin-3 ⇌ S-adenosyl-L-methionine + cobalt-precorrin-2  (intracellular)

513. MNXR63613_i, EC 4.99.1.3
   4 H(+) + cobalt-precorrin-2 ⇌ precorrin-2(7-) + Co(2+)  (intracellular)

514. MNXR4115_i, EC 2.1.1.130
   H(+) + precorrin-3A(7-) + S-adenosyl-L-homocysteine ⇌ S-adenosyl-L-methionine + precorrin-2(7-)  (intracellular)
   Genes: MetaCyc_GIYO_1672_MONOMER

515. MNXR1632_i, EC 2.1.1.64
   H(+) + S-adenosyl-L-homocysteine + ubiquinol-8 ⇌ S-adenosyl-L-methionine + 3-demethylubiquinol-8  (intracellular)

516. MNXR710_i, EC 2.1.1.163
   H(+) + S-adenosyl-L-homocysteine + menaquinol-8 ⇌ S-adenosyl-L-methionine + 2-demethylmenaquinol-8  (intracellular)
   Genes: MetaCyc_GIYO_3807_MONOMER

517. MNXR24845_i, EC 2.1.1.33
   S-adenosyl-L-homocysteine + N7-methylguanine46 in tRNA ⇌ guanine46 in tRNA + S-adenosyl-L-methionine  (intracellular)
   Genes: MetaCyc_GIYO_763_MONOMER

518. MNXR62389_i, EC 2.1.1.197
   S-adenosyl-L-homocysteine + malonyl-CoA methyl ester ⇌ S-adenosyl-L-methionine + malonyl-CoA  (intracellular)

519. MNXR61852_i, EC 6.4.1.2
   H(+) + ADP + phosphate + malonyl-CoA ⇌ acetyl-CoA(4-) + ATP + bicarbonate  (intracellular)
   Genes: MetaCyc_GIYO_458_MONOMER or MetaCyc_GIYO_3889_MONOMER or MetaCyc_GIYO_457_MONOMER or MetaCyc_GIYO_2048_MONOMER

520. R07641 (MNXR1067_i), EC 6.3.4.16, 6.3.5.5
   2 H(+) + carbamoyl phosphate(2-) + 2 ADP + phosphate ⇌ NH4(+) + 2 ATP + bicarbonate  (intracellular)
   Genes: MetaCyc_GIYO_5908_MONOMER or MetaCyc_GIYO_1213_MONOMER or MetaCyc_GIYO_1215_MONOMER

521. MNXR6776_i, EC 4.1.1.31
   oxaloacetate + phosphate ⇌ bicarbonate + phosphoenolpyruvate  (intracellular)
   Genes: MetaCyc_GIYO_2388_MONOMER

522. MNXR62030_i, EC 6.4.1.4
   H(+) + ADP + phosphate + 3-methylglutaconyl-CoA ⇌ ATP + bicarbonate + 3-methylcrotonyl-CoA  (intracellular)
   Genes: MetaCyc_GIYO_5044_MONOMER

523. MNXR62080_i, EC 6.4.1.3
   H(+) + ADP + phosphate + (S)-methylmalonyl-CoA ⇌ ATP + bicarbonate + propanoyl-CoA  (intracellular)
   Genes: MetaCyc_GIYO_5046_MONOMER or MetaCyc_GIYO_1196_MONOMER

524. MNXR20175_i, EC 6.3.4.14
   H(+) + a carboxylated-biotinylated [BCCP dimer] + ADP + phosphate ⇌ ATP + bicarbonate + a biotinylated [BCCP dimer]  (intracellular)
   Genes: MetaCyc_GIYO_2885_MONOMER

525. MNXR22800_i
   2 a biotinylated [BCCP monomer] ⇌ a biotinylated [BCCP dimer]  (intracellular)

526. MNXR63875_i, EC 6.4.1.2
   a biotinylated [BCCP dimer] + malonyl-CoA ⇌ a carboxylated-biotinylated [BCCP dimer] + acetyl-CoA(4-)  (intracellular)
   Genes: MetaCyc_GIYO_3889_MONOMER or MetaCyc_GIYO_457_MONOMER or MetaCyc_GIYO_2048_MONOMER

527. TDPFUCACTRANS-RXN.c (MNXR38079_i), EC 2.3.1.-, 2.3.1.210
   H(+) + CoA + dTDP-4-acetamido-4,6-dideoxy-D-galactose ⇌ dTDP-4-amino-4,6-dideoxy-D-galactose + acetyl-CoA(4-)  (intracellular)

528. MNXR22346_i, EC 3.1.2.-
   H2O + 3-[(3aS,4S,5R,7aS)-5-hydroxy-7a-methyl-1-oxo-octahydro-1H-inden-4-yl]-3-oxopropanoyl-CoA ⇌ H(+) + 3-[(3aS,4S,5R,7aS)-5-hydroxy-7a-methyl-1-oxo-octahydro-1H-indene-4-carboxylate + acetyl-CoA(4-)  (intracellular)

529. MNXR62028_i, EC 2.3.1.9
   CoA + 2-methylacetoacetyl-CoA(4-) ⇌ acetyl-CoA(4-) + propanoyl-CoA  (intracellular)
   Genes: MetaCyc_GIYO_1756_MONOMER or MetaCyc_GIYO_2715_MONOMER or MetaCyc_GIYO_6128_MONOMER or MetaCyc_GIYO_6146_MONOMER

530. MNXR62672_i, EC 2.3.1.176
   CoA + 3,24-dioxocholest-4-en-26-oyl-CoA ⇌ 3-oxochol-4-en-24-oyl-CoA + propanoyl-CoA  (intracellular)
   Genes: MetaCyc_GIYO_2679_MONOMER

531. MNXR62077_i, EC 6.2.1.17
   diphosphate(3-) + AMP + propanoyl-CoA ⇌ CoA + ATP + propionate  (intracellular)
   Genes: MetaCyc_GIYO_2171_MONOMER

532. MNXR61478_i, EC 2.3.3.5
   H2O + oxaloacetate + propanoyl-CoA ⇌ H(+) + CoA + (2S,3S)-2-methylcitrate(3-)  (intracellular)
   Genes: MetaCyc_GIYO_5233_MONOMER

533. MNXR33677_i, EC 4.2.1.79
   (Z)-but-2-ene-1,2,3-tricarboxylate + H2O ⇌ (2S,3S)-2-methylcitrate(3-)  (intracellular)
   Genes: MetaCyc_GIYO_3856_MONOMER

534. MNXR62625_i, EC 2.3.1.9
   CoA + β-ketovaleryl-CoA ⇌ acetyl-CoA(4-) + propanoyl-CoA  (intracellular)
   Genes: MetaCyc_GIYO_1756_MONOMER or MetaCyc_GIYO_2715_MONOMER or MetaCyc_GIYO_6128_MONOMER or MetaCyc_GIYO_6146_MONOMER

535. MNXR61851_i, EC 2.3.1.9
   CoA + acetoacetyl-CoA ⇌ 2 acetyl-CoA(4-)  (intracellular)
   Genes: MetaCyc_GIYO_1756_MONOMER or MetaCyc_GIYO_2715_MONOMER or MetaCyc_GIYO_6128_MONOMER or MetaCyc_GIYO_6146_MONOMER

536. Acetyl-CoA:N-hydroxyarylamine O-acetyltransferase (MNXR60760_i), EC 2.3.1.118
   CoA + N-acetoxyarylamine ⇌ an N-hydroxy-arylamine + acetyl-CoA(4-)  (intracellular)
   Genes: MetaCyc_GIYO_4495_MONOMER

537. MNXR4886_i, EC 2.3.1.57
   H(+) + CoA + N(1)-acetylspermidine ⇌ spermidine(3+) + acetyl-CoA(4-)  (intracellular)
   Genes: MetaCyc_GIYO_80_MONOMER or MetaCyc_GIYO_2374_MONOMER

538. MNXR1597_i, EC 2.3.1.57, 2.6.1.29
   H(+) + CoA + N(1)-acetylsperminium(3+) ⇌ acetyl-CoA(4-) + spermine(4+)  (intracellular)
   Genes: MetaCyc_GIYO_80_MONOMER or MetaCyc_GIYO_2374_MONOMER

539. MNXR63213_i, EC 2.3.1.174
   CoA + 3-oxoadipyl-CoA(5-) ⇌ acetyl-CoA(4-) + succinyl-CoA  (intracellular)
   Genes: MetaCyc_GIYO_381_MONOMER

540. MNXR64188_i, EC 6.2.1.4
   H(+) + CoA + succinate(2-) + GTP ⇌ GDP(2-) + phosphate + succinyl-CoA  (intracellular)
   Genes: MetaCyc_GIYO_3429_MONOMER

541. MNXR64187_i, EC 6.2.1.5
   ADP + phosphate + succinyl-CoA ⇌ CoA + succinate(2-) + ATP  (intracellular)
   Genes: MetaCyc_GIYO_3429_MONOMER or MetaCyc_GIYO_2603_MONOMER or MetaCyc_GIYO_2604_MONOMER

542. MNXR61631_i, EC 2.8.3.6
   3-oxoadipate + succinyl-CoA ⇌ 3-oxoadipyl-CoA(5-) + succinate(2-)  (intracellular)
   Genes: MetaCyc_GIYO_3231_MONOMER or MetaCyc_GIYO_3232_MONOMER

543. MNXR62144_i, EC 2.8.3.6
   succinate(2-) + 4-methyl-3-oxoadipyl-CoA ⇌ 4-methyl-3-oxoadipate + succinyl-CoA  (intracellular)
   Genes: MetaCyc_GIYO_3231_MONOMER or MetaCyc_GIYO_3232_MONOMER

544. MNXR64196_i, EC 2.3.1.117
   H2O + (S)-2,3,4,5-tetrahydrodipicolinate(2-) + succinyl-CoA ⇌ CoA + L-2-succinylamino-6-oxoheptanedioate(3-)  (intracellular)
   Genes: MetaCyc_GIYO_1998_MONOMER

545. MNXR61980_i, EC 2.3.1.46
   CoA + O-succinyl-L-homoserinate(1-) ⇌ L-homoserine zwitterion + succinyl-CoA  (intracellular)

546. MNXR61879_i, EC 2.3.1.109
   H(+) + CoA + N(2)-(3-carboxylatopropionyl)-L-arginine(1-) ⇌ L-argininium(1+) + succinyl-CoA  (intracellular)
   Genes: MetaCyc_GIYO_1121_MONOMER or MetaCyc_GIYO_1122_MONOMER

547. MNXR63343_i, EC 2.3.1.109
   H(+) + N(2)-succinyl-L-ornithinate(1-) + CoA ⇌ L-ornithinium(1+) + succinyl-CoA  (intracellular)
   Genes: MetaCyc_GIYO_1121_MONOMER or MetaCyc_GIYO_1122_MONOMER

548. MNXR62056_i, EC 2.8.3.2
   succinate(2-) + oxalyl-CoA(5-) ⇌ oxalate(2-) + succinyl-CoA  (intracellular)

549. MNXR61630_i, EC 2.8.3.5
   3-oxo monocarboxylic acid + succinyl-CoA ⇌ 3-oxo-fatty acyl-CoA(4-) + succinate(2-)  (intracellular)
   Genes: MetaCyc_GIYO_1455_MONOMER or MetaCyc_GIYO_1456_MONOMER

550. MNXR64155_i, EC 2.8.3.5
   acetoacetate + succinyl-CoA ⇌ succinate(2-) + acetoacetyl-CoA  (intracellular)
   Genes: MetaCyc_GIYO_1455_MONOMER or MetaCyc_GIYO_1456_MONOMER

551. MNXR22393_i
   3 H(+) + L-threonate + oxalate(2-) ⇌ hydrogen peroxide + dehydroascorbate (bicyclic form)  (intracellular)

552. MNXR22397_i
   3 H(+) + cyclic-2,3-O-oxalyl-L-threonate ⇌ dehydroascorbate (bicyclic form)  (intracellular)